CMP-KDO biosynthesis II (from D-arabinose 5-phosphate)

Organism: Zea mays CML247
Source: MaizeGDB_E2P2_CML247 E2P2 pathway table (computationally predicted pathway/genome database)

Reactions in order:
1. D-arabinofuranose 5-phosphate + H2O + phosphoenolpyruvate => 3-deoxy-D-manno-octulosonate 8-phosphate + phosphate (EC 2.5.1.55; KDO-8PSYNTH-RXN)
   enzyme: 3-deoxy-8-phosphooctulonate synthase, encoded by Zm00023ab142290
2. 3-deoxy-D-manno-octulosonate 8-phosphate + H2O => 3-deoxy-α-D-manno-2-octulosonate + phosphate (EC 3.1.3.45; KDO-8PPHOSPHAT-RXN)
   no enzyme is linked to this step in the database
3. 3-deoxy-α-D-manno-2-octulosonate + CTP => CMP-3-deoxy-β-D-manno-octulosonate + diphosphate (EC 2.7.7.38; CPM-KDOSYNTH-RXN)
   enzyme: 3-deoxy-manno-octulosonate cytidylyltransferase, encoded by Zm00023ab353690

Genes (2): Zm00023ab142290, Zm00023ab353690

Identifier: PWY-5111
Synonyms: CMP-3-deoxy-D-manno-octulosonate biosynthesis
Pathway class: CMP-sugar Biosynthesis; CMP-3-deoxy-D-manno-octulosonate Biosynthesis
Linked pathways: CMP-3-deoxy-β-D-manno-octulosonate -> Kdo transfer to lipid IVA I
Evidence in the reference record: experimental
References: PMID 12754267, 12970500, 15070398, 11050325

Summary (from the reference record of this pathway):
General Information: The acid sugar 3-deoxy-α-D-manno-2-octulosonate (KDO), in addition to being an important component of the lipopolysaccharides of Gram-negative bacteria, is also a component of the rhamnogalacturonan II (RGII) pectin fraction of the primary cell walls of most higher plants, including dicots, monocots and gymnosperms [PMID 7958328, 9779594]. To date, the specific contribution of KDO to RGII function, as well as the pathway leading to the synthesis, activation and incorporation of KDO into this polysaccharide remain largely unknown. In order to be incorporated into cell wall polymers, KDO requires to be activated; free KDO cannot be directly incorporated. This activation occurs through the unusual coupling of KDO to the monophosphonucleotide CMP, rather than to the more common diphosphonucleotides [PMID 11050325]. Enzymatic steps: The first two steps of this pathway deal with the formation of KDO from aldehydo-D-arabinose 5-phosphate. The first reaction is catalyzed by a family of genes called KDOPS (3-deoxy-D-manno-octulosonate-8-phosphate synthase). The bacterial KDOPSs are grouped in two classes: Class I and Class II. It has been proposed that the plant KDOPSs belong to a third class (stable against thermal denaturation, dimeric and non-metallo-enzymes) [PMID 15070398]. No plant enzymes have yet been shown to catalyze reaction EC 3.1.3.45 [PMID 15070398]. The last step of the pathway corresponds to the activation step of KDO. This step is catalyzed by a 3-deoxy-manno-octulosonate cytidylyltransferase called CMP-3-deoxy-D-manno-2-octulosonate synthetase (CKS). To date the only characterized representative of plant CKSs is the maize ZmCKS [PMID 10829033]. Note on this pathway variant: This pathway is almost identical to its variant CMP-3-deoxy-D-manno-octulosonate biosynthesis. The difference lies in the first step. Indeed, in plants (represented in this pathway), the origin of aldehydo-D-arabinose 5-phosphate is unknown and it was therefore judged inappropriate to include the isomerisation step of D-ribulose 5-phosphate into aldehydo-D-arabinose 5-phosphate in this pathways. This conversion, however, has not been disproved; but remains to be ascertained in plants.
